Histidine metabolism in Mycobacterium lentiflavum CSUR P1491
Subsystem of EMBL GEMs Mycobacterium lentiflavum CSUR P1491, a genome-scale metabolic model of Mycobacterium lentiflavum CSUR P1491. It holds 10 reactions and 12 genes.
The model file names no subsystems; reactions are grouped by the subsystem or pathway that their identifiers have in BiGG, VMH, KEGG or MetaCyc, so a group may be only a fragment of its pathway.

reaction | equation | compartment | EC | gene rule | PMID
PRPPS: Phosphoribosylpyrophosphate synthetase | ATP + Alpha-D-Ribose 5-phosphate ⇌ AMP + H+ + 5-Phospho-alpha-D-ribose 1-diphosphate | cytosol | 2.7.6.1 | WP_090605872.1 | -
ATPPRT: ATP phosphoribosyltransferase | ATP + 5-Phospho-alpha-D-ribose 1-diphosphate → Diphosphate + 1-(5-Phosphoribosyl)-ATP | cytosol | 2.4.2.17 | WP_090603222.1 | -
PRATPP: Phosphoribosyl-ATP pyrophosphatase | H2O + 1-(5-Phosphoribosyl)-ATP → H+ + Diphosphate + 1-(5-Phosphoribosyl)-AMP | cytosol | 3.6.1.31 | WP_090603224.1 | -
PRAMPC: Phosphoribosyl-AMP cyclohydrolase | H2O + 1-(5-Phosphoribosyl)-AMP → 1-(5-Phosphoribosyl)-5-[(5-phosphoribosylamino)methylideneamino]imidazole-4-carboxamide | cytosol | 3.5.4.19 | WP_090601679.1 | -
PRMICI: 1-(5-phosphoribosyl)-5-[(5-phosphoribosylamino)methylideneamino)imidazole-4-carboxamide isomerase | 1-(5-Phosphoribosyl)-5-[(5-phosphoribosylamino)methylideneamino]imidazole-4-carboxamide ⇌ 5-[(5-phospho-1-deoxyribulos-1-ylamino)methylideneamino]-1-(5-phosphoribosyl)imidazole-4-carboxamide | cytosol | 5.3.1.16 | WP_090601676.1 | -
IG3PS: Imidazole-glycerol-3-phosphate synthase | L-Glutamine + 5-[(5-phospho-1-deoxyribulos-1-ylamino)methylideneamino]-1-(5-phosphoribosyl)imidazole-4-carboxamide → 5-Amino-1-(5-Phospho-D-ribosyl)imidazole-4-carboxamide + D-erythro-1-(Imidazol-4-yl)glycerol 3-phosphate + L-Glutamate + H+ | cytosol | 4.1.3.- | WP_090601678.1 | -
IGPDH: Imidazoleglycerol-phosphate dehydratase | D-erythro-1-(Imidazol-4-yl)glycerol 3-phosphate → H2O + 3-(Imidazol-4-yl)-2-oxopropyl phosphate | cytosol | 4.2.1.19 | WP_090601674.1 | -
HSTPT: Histidinol-phosphate transaminase | L-Glutamate + 3-(Imidazol-4-yl)-2-oxopropyl phosphate → 2-Oxoglutarate + L-Histidinol phosphate | cytosol | 2.6.1.9 | WP_090597716.1 or WP_090601673.1 or WP_090603489.1 | -
HISTP: Histidinol-phosphatase | H2O + L-Histidinol phosphate → L-Histidinol + Phosphate | cytosol | 3.1.3.15 | WP_090600890.1 | -
HISTD: Histidinol dehydrogenase | H2O + L-Histidinol + 2 NAD+ → 3 H+ + L-Histidine + 2 NADH | cytosol | 1.1.1.23 | WP_090601672.1 | -

Genes: WP_090603222.1, WP_090601672.1, WP_090600890.1, WP_090597716.1, WP_090601673.1, WP_090603489.1, WP_090601678.1, WP_090601674.1, WP_090601679.1, WP_090603224.1, WP_090601676.1, WP_090605872.1